L-serine biosynthesis in Balaenoptera musculus

Class: Amino-acid biosynthesis. Proteins placed by automatic annotation (unreviewed entries).

Sub-pathway: L-serine from 3-phospho-D-glycerate
Step 1 of 3: phosphoglycerate dehydrogenase (EC 1.1.1.95). Genes: PHGDH (A0A8C0C8S7)
  (2R)-3-phosphoglycerate + NAD(+) = 3-phosphooxypyruvate + NADH + H(+) [RHEA:12641]
Step 2 of 3: phosphoserine transaminase (EC 2.6.1.52). Genes: LOC118896742 (A0A8B8XM84)
  O-phospho-L-serine + 2-oxoglutarate = 3-phosphooxypyruvate + L-glutamate [RHEA:14329]
Step 3 of 3: phosphoserine phosphatase (EC 3.1.3.3). Genes: PSPH (A0A8B8VFF5)
  O-phospho-L-serine + H2O = L-serine + phosphate [RHEA:21208]
  O-phospho-D-serine + H2O = D-serine + phosphate [RHEA:24873]
